L-isoleucine biosynthesis in Mesocricetibacter intestinalis

Class: Amino-acid biosynthesis. Proteins placed by automatic annotation (unreviewed entries).

Sub-pathway: 2-oxobutanoate from L-threonine
Step 1 of 1: threonine ammonia-lyase (EC 4.3.1.19). Genes: ilvA (EDC45_1832, A0A4R6V738)
  L-threonine = 2-oxobutanoate + NH4(+) [RHEA:22108]

Sub-pathway: L-isoleucine from 2-oxobutanoate
Step 1 of 4: acetolactate synthase (EC 2.2.1.6). Genes: EDC45_1400 (A0A4R6V7M0), EDC45_1399 (A0A4R6V7Z8), EDC45_1835 (A0A4R6VA39)
  2 pyruvate + H(+) = (2S)-2-acetolactate + CO2 [RHEA:25249]
Step 2 of 4: ketol-acid reductoisomerase (NADP(+)) (EC 1.1.1.86); ketol-acid reductoisomerase [NAD(P)(+)] (EC 1.1.1.383). Genes: ilvC (EDC45_1891, A0A4R6VA11)
  (2R)-2,3-dihydroxy-3-methylbutanoate + NADP(+) = (2S)-2-acetolactate + NADPH + H(+) [RHEA:22068]
  (2R,3R)-2,3-dihydroxy-3-methylpentanoate + NADP(+) = (S)-2-ethyl-2-hydroxy-3-oxobutanoate + NADPH + H(+) [RHEA:13493]
Step 3 of 4: dihydroxy-acid dehydratase (EC 4.2.1.9). Genes: ilvD (EDC45_1833, A0A4R6V6T5)
  (2R)-2,3-dihydroxy-3-methylbutanoate = 3-methyl-2-oxobutanoate + H2O [RHEA:24809]
  (2R,3R)-2,3-dihydroxy-3-methylpentanoate = (S)-3-methyl-2-oxopentanoate + H2O [RHEA:27694]
Step 4 of 4: branched-chain-amino-acid transaminase (EC 2.6.1.42). Genes: EDC45_1512 (A0A4R6V7J0)
  L-isoleucine + 2-oxoglutarate = (S)-3-methyl-2-oxopentanoate + L-glutamate [RHEA:24801]
  L-valine + 2-oxoglutarate = 3-methyl-2-oxobutanoate + L-glutamate [RHEA:24813]
  L-leucine + 2-oxoglutarate = 4-methyl-2-oxopentanoate + L-glutamate [RHEA:18321]
